A KEGG organism pathway
Organism: Etheostoma spectabile (orangethroat darter) (Eukaryotes > Animals > Fishes > other Teleostei)
Projected from a reference pathway through KEGG orthologs, so not all of it need apply to this organism.

[Reactions]
* OPC8-CoA => trans-2-Enoyl-OPC8-CoA. OPC8-CoA + FAD <=> trans-2-Enoyl-OPC8-CoA + FADH2 (R07888, EC 1.3.3.6). Catalysed by acyl-CoA oxidase: acox1 (116700041), 116707175, 116707222.
* OPC6-CoA => trans-2-Enoyl-OPC6-CoA. OPC6-CoA + FAD <=> trans-2-Enoyl-OPC6-CoA + FADH2 (R07892, EC 1.3.3.6). Catalysed by acyl-CoA oxidase: acox1, 116707175, 116707222.
* OPC4-CoA => trans-2-Enoyl-OPC4-CoA. OPC4-CoA + FAD <=> trans-2-Enoyl-OPC4-CoA + FADH2 (R07896, EC 1.3.3.6). Catalysed by acyl-CoA oxidase: acox1, 116707175, 116707222.
* (9Z,12Z,15Z)-Octadecatrienoic acid => Stearidonic acid. (9Z,12Z,15Z)-Octadecatrienoic acid + Reduced acceptor + Oxygen <=> Stearidonic acid + Acceptor + 2 H2O (R07861, EC 1.14.19.-). Catalysed by acyl-CoA 6-desaturase (Delta-6 desaturase): 116693333, fads2 (116693334).
* Phosphatidylcholine => (9Z,12Z,15Z)-Octadecatrienoic acid. Phosphatidylcholine + H2O <=> 1-Acyl-sn-glycero-3-phosphocholine + (9Z,12Z,15Z)-Octadecatrienoic acid (R07859, EC 3.1.1.4). Catalysed by secretory phospholipase A2: proca1 (116674121), 116676315, 116689390, 116690410, pla2g12a (116701343), pla2g10 (116702975), pla2g3 (116704003), 116704104, 116704703, 116705112, pla2g12b (116705164); phospholipase B1, membrane-associated: 116669648, 116679816, si:dkey-177p2.18 (116705907), 116706685; cytosolic phospholipase A2: pla2g4ab (116694957), pla2g4c (116703408), pla2g4f.1 (116705632); calcium-independent phospholipase A2: pla2g6 (116700357); HRAS-like suppressor 3: plaat1l (116673733), 116686943, 116686944, 116696091, 116696137, 116696965.
* Phosphatidylcholine => (9Z,12Z,15Z)-Octadecatrienoic acid. Phosphatidylcholine + H2O <=> 2-Acyl-sn-glycero-3-phosphocholine + (9Z,12Z,15Z)-Octadecatrienoic acid (R07860, EC 3.1.1.32). Catalysed by HRAS-like suppressor 3: plaat1l, 116686943, 116686944, 116696091, 116696137, 116696965.

This pathway is alpha-Linolenic acid metabolism - Etheostoma spectabile (orangethroat darter).
KEGG pathway esp00592
Class: Metabolism > Lipid metabolism
